One subsystem of AGORA2 Paenibacillus lactis 154, a genome-scale metabolic model of Paenibacillus lactis 154, version 2.01: 18 reactions and 23 genes.
Reactions are grouped by the subsystem they have in other AGORA2 strains.

1. Cytosine Deaminase, EC 3.5.4.1
   cytosine + H2O + H+ => Ammonium + uracil  (cytoplasm)
   Genes: g.27495.CDS.1166 or g.27495.CDS.778

2. Pyrimidine-Nucleoside Phosphorylase (Uracil), EC 2.4.2.2, 2.4.2.3
   phosphate + Uridine <=> alpha-D-Ribose 1-phosphate + uracil  (cytoplasm)
   Genes: g.27495.CDS.4751 or g.27495.CDS.3928

3. pyrimidine nucleoside phosphorylase cytosine, EC 2.4.2.2
   cytosine + alpha-D-Ribose 1-phosphate <=> Cytidine + phosphate  (cytoplasm)
   Genes: g.27495.CDS.4751

4. Cytidine Deaminase, EC 3.5.4.5
   Cytidine + H2O + H+ => Ammonium + Uridine  (cytoplasm)
   Genes: g.27495.CDS.2489 or g.27495.CDS.1465 or g.27495.CDS.2159

5. dCMP deaminase irreversible
   dCMP + H2O + H+ => dUMP + Ammonium  (cytoplasm)
   Genes: g.27495.CDS.2700

6. 5-Nucleotidase (dUMP), EC 3.1.3.5, 3.1.3.89
   dUMP + H2O => Deoxyuridine + phosphate  (cytoplasm)
   Genes: g.27495.CDS.472 or g.27495.CDS.409 or g.27495.CDS.5654

7. dCTP aminohydrolase (dUMP-forming)
   dCTP + 2 H2O => dUMP + Ammonium + Diphosphate  (cytoplasm)
   Genes: g.27495.CDS.2489

8. Dihydropyrimidinase (5, 6-Dihydrouracil), EC 3.5.2.2
   5,6-dihydrouracil + H2O => N-carbamoyl-beta-alaninate + H+  (cytoplasm)
   Genes: g.27495.CDS.275 or g.27495.CDS.6111 or g.27495.CDS.4747 or g.27495.CDS.2548 or g.27495.CDS.2756 or g.27495.CDS.1697 or g.27495.CDS.702

9. DUTP Diphosphatase, EC 3.6.1.-, 3.6.1.23, 3.6.1.9
   dUTP + H2O => dUMP + H+ + Diphosphate  (cytoplasm)
   Genes: g.27495.CDS.1820 or g.27495.CDS.5239 or g.27495.CDS.26 or g.27495.CDS.1154

10. 5-Methylcytosine aminohydrolase, EC 3.5.4.1
   5-Methylcytosine + H2O + H+ => Ammonium + Thymine  (cytoplasm)
   Genes: g.27495.CDS.1166 or g.27495.CDS.778

11. 5, 6-Dihydrothymine:NAD+ Oxidoreductase, EC 1.3.1.1
   H+ + NADH + Thymine => 5,6-dihydrothymine + NAD+  (cytoplasm)
   Genes: g.27495.CDS.2360

12. Dihydropyrimidinase (Dihydrothymine), EC 3.5.2.2
   5,6-dihydrothymine + H2O => 3-Ureidoisobutyrate + H+  (cytoplasm)
   Genes: g.27495.CDS.702 or g.27495.CDS.1697 or g.27495.CDS.2756 or g.27495.CDS.2548 or g.27495.CDS.4747 or g.27495.CDS.6111 or g.27495.CDS.275

13. 5-Nucleotidase (UMP), EC 3.1.3.5
   H2O + UMP => phosphate + Uridine  (cytoplasm)
   Genes: g.27495.CDS.472 or g.27495.CDS.409 or g.27495.CDS.5654

14. 5-Nucleotidase (dCMP), EC 3.1.3.5, 3.1.3.89
   dCMP + H2O => Deoxycytidine + phosphate  (cytoplasm)
   Genes: g.27495.CDS.409 or g.27495.CDS.472 or g.27495.CDS.5654

15. Deoxycytidine Deaminase, EC 3.5.4.5
   Deoxycytidine + H2O + H+ => Deoxyuridine + Ammonium  (cytoplasm)
   Genes: g.27495.CDS.2489 or g.27495.CDS.2159 or g.27495.CDS.1465

16. 5-Nucleotidase (CMP), EC 3.1.3.5, 3.1.3.91
   CMP + H2O => Cytidine + phosphate  (cytoplasm)
   Genes: g.27495.CDS.5654 or g.27495.CDS.472 or g.27495.CDS.409

17. 5-Nucleotidase (dTMP), EC 3.1.3.35, 3.1.3.5, 3.1.3.89
   dTMP + H2O => phosphate + Thymidine  (cytoplasm)
   Genes: g.27495.CDS.409 or g.27495.CDS.472 or g.27495.CDS.5654

18. 5, 6-Dihydrouracil:NAD+ Oxidoreductase, EC 1.3.1.1
   5,6-dihydrouracil + NAD+ => H+ + NADH + uracil  (cytoplasm)
   Genes: g.27495.CDS.2360

Subsystem: Pyrimidine catabolism